Pathway: Toluene degradation - Rhizobium anhuiense bv. trifolii
KEGG pathway raw00623
Organism: Rhizobium anhuiense bv. trifolii (Prokaryotes > Bacteria > Alphaproteobacteria > Rhizobium)
Genes are placed on KEGG's reference pathway by orthology. The organism may not use every step.
Class: Metabolism > Xenobiotics biodegradation and metabolism

[Reactions]
- Benzyl alcohol => Benzaldehyde. Benzyl alcohol + NAD+ <=> Benzaldehyde + NADH + H+ (R01763, EC 1.1.1.90). Catalysed by aryl-alcohol dehydrogenase: NE851_33860.
- 4-Methylcatechol => 3-Methyl-cis,cis-hexadienedioate. 4-Methylcatechol + Oxygen <=> 3-Methyl-cis,cis-hexadienedioate (R05299, EC 1.13.11.1). Catalysed by catechol 1,2-dioxygenase: NE851_01490.
- 2-Chloro-5-methylmaleylacetate => 5-Methylmaleylacetate. 2-Chloro-5-methylmaleylacetate + NADH + H+ <=> 5-Methylmaleylacetate + NAD+ + Hydrochloric acid (R09223, EC 1.3.1.32). Catalysed by maleylacetate reductase: NE851_01940, NE851_32210.
- 5-Methylmaleylacetate => 2-Methyl-3-oxoadipate. 5-Methylmaleylacetate + NADH + H+ <=> 2-Methyl-3-oxoadipate + NAD+ (R09224, EC 1.3.1.32). Catalysed by maleylacetate reductase: NE851_01940, NE851_32210.
